A KEGG organism pathway
Organism: Fusarium poae (Eukaryotes > Fungi > Ascomycetes > Sordariomycetes)
The steps and any description are KEGG's general ones. This genome's genes are matched to them by orthology.

[Reactions]
  D-erythro-3-Methylmalate <=> 2-Oxobutanoate. 2-Oxobutanoate + CO2 + NADH + H+ <=> D-erythro-3-Methylmalate + NAD+ (R00994, EC 1.1.1.85). Catalysed by 3-isopropylmalate dehydrogenase: LEU2_1 (FPOAC1_003846), LEU1 (FPOAC1_010401), LEU2_2 (FPOAC1_013100).
  Pyruvate => (S)-2-Acetolactate. (S)-2-Acetolactate + CO2 <=> 2 Pyruvate (R00226, EC 2.2.1.6). Catalysed by acetolactate synthase I/II/III large subunit: ILV2_1 (FPOAC1_001172); acetolactate synthase I/III small subunit: ILV6 (FPOAC1_009266).

Name of this pathway: C5-Branched dibasic acid metabolism - Fusarium poae
KEGG pathway fpoa00660
Class: Metabolism > Carbohydrate metabolism
